Protein homeostasis > ubiquitin-proteasome system > ubiquitin-fold protein conjugation > Cullin-based ubiquitylation complexes > CUL4-DDB1 E3 ubiquitin ligase complexes > scaffold component CUL4
Chlamydomonas reinhardtii, MapMan bin assignment (PLAZA 5.0)

Identifier: 19.2.2.8.3.1
Parent bin: Protein homeostasis > ubiquitin-proteasome system > ubiquitin-fold protein conjugation > Cullin-based ubiquitylation complexes > CUL4-DDB1 E3 ubiquitin ligase complexes

Genes assigned to this bin (1):
- CHLRE_12g516500v5 (uncharacterized protein)
